AMP biosynthesis via salvage pathway in Aminobacterium colombiense DSM 12261

Class: Purine metabolism. Proteins placed by automatic annotation (unreviewed entries).

Sub-pathway: AMP from ADP
Step 1 of 1: adenylate kinase (EC 2.7.4.3). Genes: adk (Amico_0648, D5EE01)
  AMP + ATP = 2 ADP [RHEA:12973]
